L-histidine biosynthesis in Pseudomonas eucalypticola

Class: Amino-acid biosynthesis. Proteins placed by automatic annotation (unreviewed entries).

Sub-pathway: L-histidine from 5-phospho-alpha-D-ribose 1-diphosphate
Step 1 of 9: ATP phosphoribosyltransferase (EC 2.4.2.17). Genes: hisG (HWQ56_24175, A0A7D5H9S9)
  1-(5-phospho-beta-D-ribosyl)-ATP + diphosphate = 5-phospho-alpha-D-ribose 1-diphosphate + ATP [RHEA:18473]
Step 2 of 9: phosphoribosyl-ATP diphosphatase (EC 3.6.1.31). Genes: hisE (HWQ56_02210, A0A7D5HTW8)
  1-(5-phospho-beta-D-ribosyl)-ATP + H2O = 1-(5-phospho-beta-D-ribosyl)-5'-AMP + diphosphate + H(+) [RHEA:22828]
Step 3 of 9: phosphoribosyl-AMP cyclohydrolase (EC 3.5.4.19); phosphoribosyl-ATP diphosphatase (EC 3.6.1.31). Genes: hisI (HWQ56_02215, A0A7D5D4N9)
  1-(5-phospho-beta-D-ribosyl)-5'-AMP + H2O = 1-(5-phospho-beta-D-ribosyl)-5-[(5-phospho-beta-D-ribosylamino)methylideneamino]imidazole-4-carboxamide [RHEA:20049]
  1-(5-phospho-beta-D-ribosyl)-ATP + H2O = 1-(5-phospho-beta-D-ribosyl)-5'-AMP + diphosphate + H(+) [RHEA:22828]
Step 4 of 9: 1-(5-phosphoribosyl)-5-[(5-phosphoribosylamino)methylideneamino]imidazole-4-carboxamide isomerase (EC 5.3.1.16). Genes: hisA (HWQ56_01940, A0A7D5D485)
  1-(5-phospho-beta-D-ribosyl)-5-[(5-phospho-beta-D-ribosylamino)methylideneamino]imidazole-4-carboxamide = 5-[(5-phospho-1-deoxy-D-ribulos-1-ylimino)methylamino]-1-(5-phospho-beta-D-ribosyl)imidazole-4-carboxamide [RHEA:15469]
Step 5 of 9: imidazole glycerol-phosphate synthase (EC 4.3.2.10). Genes: hisF (HWQ56_01945, A0A7D5D4B5)
  5-[(5-phospho-1-deoxy-D-ribulos-1-ylimino)methylamino]-1-(5-phospho-beta-D-ribosyl)imidazole-4-carboxamide + L-glutamine = D-erythro-1-(imidazol-4-yl)glycerol 3-phosphate + 5-amino-1-(5-phospho-beta-D-ribosyl)imidazole-4-carboxamide + L-glutamate + H(+) [RHEA:24793]
Step 5 of 9: imidazole glycerol-phosphate synthase (EC 4.3.2.10); glutaminase (EC 3.5.1.2). Genes: hisH (HWQ56_01930, A0A7D5D495)
  5-[(5-phospho-1-deoxy-D-ribulos-1-ylimino)methylamino]-1-(5-phospho-beta-D-ribosyl)imidazole-4-carboxamide + L-glutamine = D-erythro-1-(imidazol-4-yl)glycerol 3-phosphate + 5-amino-1-(5-phospho-beta-D-ribosyl)imidazole-4-carboxamide + L-glutamate + H(+) [RHEA:24793]
  L-glutamine + H2O = L-glutamate + NH4(+) [RHEA:15889]
Step 6 of 9: imidazoleglycerol-phosphate dehydratase (EC 4.2.1.19). Genes: hisB (HWQ56_01925, A0A7D5D4F8)
  D-erythro-1-(imidazol-4-yl)glycerol 3-phosphate = 3-(imidazol-4-yl)-2-oxopropyl phosphate + H2O [RHEA:11040]
Step 7 of 9: histidinol-phosphate transaminase (EC 2.6.1.9). Genes: hisC (HWQ56_21410, A0A7D5D9A1), hisC (HWQ56_24165, A0A7D5H685)
  L-histidinol phosphate + 2-oxoglutarate = 3-(imidazol-4-yl)-2-oxopropyl phosphate + L-glutamate [RHEA:23744]
Step 9 of 9: histidinol dehydrogenase (EC 1.1.1.23). Genes: hisD (HWQ56_24170, A0A7D5H896)
  L-histidinol + 2 NAD(+) + H2O = L-histidine + 2 NADH + 3 H(+) [RHEA:20641]

Not placed at a step:
Other members. Genes: hisZ (HWQ56_02810, A0A7D5H3A9)
